One subsystem of Path2Models BMID000000141986, a genome-scale metabolic model of Entamoeba histolytica HM-1:IMSS: 7 reactions and 5 genes.
The model assigns no subsystems; reactions are grouped by the KEGG pathway of their KEGG reaction, so a group may be only a fragment of its pathway. Arrows are two-way because the pipeline did not curate directions.

- D-xylulose 5-phosphate(2-) <=> D-ribulose 5-phosphate(2-) in the intracellular. D-Ribulose-5-phosphate 3-epimerase (EC 5.1.3.1), encoded by EHI_006900. KEGG R01529.
- H(+) + D-xylulose 5-phosphate(2-) + ADP <=> ATP + D-Xylulose in the intracellular. ATP:D-xylulose 5-phosphotransferase (EC 2.7.1.17), encoded by EHI_012230. KEGG R01639.
- H(+) + NADH(2-) + L-arabinopyranose <=> NAD(+) + L-arabinitol in the intracellular. L-Arabitol:NAD+ 1-oxidoreductase (EC 1.1.1.21), encoded by EHI_029620. KEGG R01758.
- H(+) + L-arabinopyranose + NADPH <=> NADP(+) + L-arabinitol in the intracellular. L-Arabitol:NADP+ 1-oxidoreductase (EC 1.1.1.21), encoded by EHI_029620. KEGG R01759.
- H(+) + D-xylose + NADPH <=> NADP(+) + xylitol in the intracellular. xylitol:NADP+ oxidoreductase (EC 1.1.1.21, 1.1.1.307), encoded by EHI_029620. KEGG R01431.
- H2O + NADP(+) + 2,5-dioxopentanoate <=> 2 H(+) + 2-oxoglutarate + NADPH in the intracellular. 2,5-dioxopentanoate:NADP+ 5-oxidoreductase (EC 1.2.1.-, 1.2.1.26, 1.2.1.3), encoded by EHI_042140. KEGG R00264.
- H(+) + diphosphate(3-) + UDP-D-glucose(2-) <=> H(+) + UTP (3-) + alpha-D-glucose 1-phosphate(2-) in the intracellular. UTP:alpha-D-glucose-1-phosphate uridylyltransferase (EC 2.7.7.9), encoded by EHI_000440. KEGG R00289.

Subsystem: Pentose and glucuronate interconversions